Glutamine--tRNA ligase (QARS, UniProt Q3MHH4)

Organism: Bos taurus
EC: 6.1.1.18

Function:
Glutamine--tRNA ligase. Plays a critical role in brain development.

Reactions catalysed:
L-Glutamine + Adenosine triphosphate + tRNA(Gln) => Adenosine monophosphate + Pyrophosphate + L-Glutaminyl-tRNA(Gln)